A KEGG organism pathway
Organism: Anaerocolumna sedimenticola (Prokaryotes > Bacteria > Clostridia > Anaerocolumna)
The steps and any description are KEGG's general ones. This genome's genes are matched to them by orthology.

## Interactions and regulation (reference wiring, genes placed by orthology)
- Sulfate/Thiosulfate is linked to the complex of cysW + cysT (relation type not given).
- Orthophosphate is linked to the complex of pstB + pstA + pstC + pstS (relation type not given).
- Lipopolysaccharide is linked to the complex of Ana3638_09940 [wzt] + Ana3638_09935 [wzm]/Ana3638_09980 [wzm] (relation type not given).
- Alkanesulfonate is linked to the complex of Ana3638_03655 [ssuB] + Ana3638_03660 [ssuC] + Ana3638_03650 [ssuA] (relation type not given).
- Sodium cation is linked to the complex of Ana3638_06610 [natA] + Ana3638_06615 [natB] (relation type not given).
- Spermidine/Putrescine is linked to the complex of potA + Ana3638_09290 [potB]/Ana3638_18975 [potB] + Ana3638_09295 [potC]/Ana3638_18980 [potC] + Ana3638_09300 [potD]/Ana3638_18985 [potD] (relation type not given).
- Molybdate is linked to modB (relation type not given).
- L-Arginine/L-Lysine/L-Histidine is linked to the complex of Ana3638_19585 [artP] + Ana3638_18790 [artQ]/Ana3638_19580 [artQ] (relation type not given).
- Ciprofloxacin/Norfloxacin/Moxifloxacin is linked to the complex of Ana3638_13610 [fluoroquinolone transport system ATP-binding protein] + Ana3638_13615 [fluoroquinolone transport system permease protein] + Ana3638_13620 [fluoroquinolone transport system permease protein] (relation type not given).
- Maltose/Maltodextrin is linked to ugpC (relation type not given).
- Betaine/Choline/L-Proline is linked to the complex of Ana3638_15620 [opuA] + Ana3638_15615 [opuC] (relation type not given).
- Galactose oligosaccharide/Cyclomaltodextrin/Maltodextrin is linked to ugpC (relation type not given).
- L-Lysine is linked to the complex of Ana3638_02650 [lysY]/Ana3638_13800 [lysY] + Ana3638_02655 [lysX2]/Ana3638_13795 [lysX2] + Ana3638_02660 [lysX1]/Ana3638_13790 [lysX1] (relation type not given).
- L-Valine/L-Leucine/L-Isoleucine is linked to the complex of Ana3638_01875 [livF] + Ana3638_01880 [livG] + Ana3638_01885 [livM] + Ana3638_01890 [livH] + Ana3638_01895 [livK] (relation type not given).
- Bacitracin is linked to the complex of Ana3638_17835 [braD] + Ana3638_17830 [braE] (relation type not given).
- Melibiose/Raffinose/Isomaltotriose is linked to the complex of ugpC + Ana3638_00425 [msmG] group (Ana3638_00425 [msmG], Ana3638_01355 [msmG], Ana3638_05105 [msmG], Ana3638_06835 [msmG], Ana3638_08665 [msmG], Ana3638_09190 [msmG], Ana3638_09720 [msmG], Ana3638_10260 [msmG], Ana3638_10850 [msmG], Ana3638_11000 [msmG], Ana3638_11670 [msmG], Ana3638_17490 [msmG], Ana3638_21590 [msmG]) + Ana3638_00430 [msmF] group (Ana3638_00430 [msmF], Ana3638_01360 [msmF], Ana3638_05100 [msmF], Ana3638_06830 [msmF], Ana3638_08660 [msmF], Ana3638_09185 [msmF], Ana3638_09715 [msmF], Ana3638_10255 [msmF], Ana3638_10845 [msmF], Ana3638_10995 [msmF], Ana3638_11665 [msmF], Ana3638_17495 [msmF]) + Ana3638_00435 [msmE] group (Ana3638_00435 [msmE], Ana3638_01365 [msmE], Ana3638_05095 [msmE], Ana3638_06825 [msmE], Ana3638_08655 [msmE], Ana3638_09180 [msmE], Ana3638_09710 [msmE], Ana3638_10250 [msmE], Ana3638_10840 [msmE], Ana3638_10990 [msmE], Ana3638_11660 [msmE], Ana3638_12805 [msmE], Ana3638_17500 [msmE], Ana3638_21140 [msmE], Ana3638_21600 [msmE]) (relation type not given).
- Lactose/L-Arabinose is linked to the complex of Ana3638_11485 [lacG] + Ana3638_11480 [lacF] + Ana3638_11475 [lacE] (relation type not given).
- Mannitol/D-Sorbitol is linked to ugpC (relation type not given).
- D-Methionine is linked to the complex of Ana3638_18640 [metN] + metI + Ana3638_18630 [metQ] (relation type not given).
- Sucrose/Maltose/alpha,alpha-Trehalose is linked to ugpC (relation type not given).
- Pectate/D-Galacturonate is linked to the complex of Ana3638_16485 [togN]/Ana3638_21840 [togN] + Ana3638_16480 [togM]/Ana3638_21845 [togM] + Ana3638_16470 [togB]/Ana3638_21850 [togB] (relation type not given).
- Aldotetraouronic acid is linked to the complex of Ana3638_00025 [lplC] group (Ana3638_00025 [lplC], Ana3638_00080 [lplC], Ana3638_00240 [lplC], Ana3638_02000 [lplC], Ana3638_02305 [lplC], Ana3638_02615 [lplC], Ana3638_03365 [lplC], Ana3638_04665 [lplC], Ana3638_07465 [lplC], Ana3638_07925 [lplC], Ana3638_08970 [lplC], Ana3638_09025 [lplC], Ana3638_09075 [lplC], Ana3638_09225 [lplC], Ana3638_17635 [lplC], Ana3638_21430 [lplC], Ana3638_22785 [lplC], Ana3638_22900 [lplC], Ana3638_22985 [lplC], Ana3638_24245 [lplC]) + Ana3638_00030 [lplB] group (Ana3638_00030 [lplB], Ana3638_00085 [lplB], Ana3638_00245 [lplB], Ana3638_02005 [lplB], Ana3638_02310 [lplB], Ana3638_02620 [lplB], Ana3638_03360 [lplB], Ana3638_04670 [lplB], Ana3638_05755 [lplB], Ana3638_07460 [lplB], Ana3638_07920 [lplB], Ana3638_08640 [lplB], Ana3638_08965 [lplB], Ana3638_09020 [lplB], Ana3638_09220 [lplB], Ana3638_17640 [lplB], Ana3638_21435 [lplB], Ana3638_22790 [lplB], Ana3638_22905 [lplB], Ana3638_22990 [lplB], Ana3638_24255 [lplB]) + Ana3638_00020 [lplA] group (Ana3638_00020 [lplA], Ana3638_00075 [lplA], Ana3638_00235 [lplA], Ana3638_01995 [lplA], Ana3638_02315 [lplA], Ana3638_02610 [lplA], Ana3638_03375 [lplA], Ana3638_04660 [lplA], Ana3638_05750 [lplA], Ana3638_07455 [lplA], Ana3638_07930 [lplA], Ana3638_08635 [lplA], Ana3638_08975 [lplA], Ana3638_09015 [lplA], Ana3638_09080 [lplA], Ana3638_09230 [lplA], Ana3638_17630 [lplA], Ana3638_22780 [lplA], Ana3638_22910 [lplA], Ana3638_22980 [lplA], Ana3638_24250 [lplA]) (relation type not given).
- Oligopeptide is linked to the complex of Ana3638_11625 [oppF] + Ana3638_11620 [oppD]/Ana3638_19075 [oppD] + Ana3638_11615 [oppC]/Ana3638_19080 [oppC] + Ana3638_11610 [oppB]/Ana3638_19085 [oppB] + Ana3638_11605 [oppA]/Ana3638_19065 [oppA] (relation type not given).
- Glutathione is linked to the complex of Ana3638_11430 [gsiD] + Ana3638_11425 [gsiC] + Ana3638_11420 [gsiB] (relation type not given).
- Cellobiose is linked to the complex of ugpC + Ana3638_01430 [cebG]/Ana3638_22290 [cebG] + Ana3638_01435 [cebF]/Ana3638_22295 [cebF] + Ana3638_01440 [cebE] (relation type not given).
- alpha-1,5-L-Arabinobiose/alpha-1,5-L-Arabinotriose/alpha-1,5-L-Arabinotetraose is linked to the complex of ugpC + Ana3638_01025 [araQ]/Ana3638_08315 [araQ]/Ana3638_14900 [araQ] + Ana3638_01030 [araP]/Ana3638_08310 [araP]/Ana3638_14895 [araP] + Ana3638_01035 [araN]/Ana3638_08305 [araN]/Ana3638_14890 [araN] (relation type not given).
- Chitobiose is linked to ugpC (relation type not given).
- D-Glucose/D-Mannose is linked to ugpC (relation type not given).
- Adenosine/Inosine/Uridine is linked to the complex of Ana3638_03075 [bmpA]/Ana3638_07640 [bmpA]/Ana3638_17805 [bmpA] + Ana3638_03060 [nupC]/Ana3638_07655 [nupC]/Ana3638_17790 [nupC] + Ana3638_03070 [nupA]/Ana3638_07645 [nupA]/Ana3638_17800 [nupA] + Ana3638_03065 [nupB]/Ana3638_17795 [nupB] (relation type not given).
- Zinc cation is linked to the complex of Ana3638_00355 [znuC] + Ana3638_00350 [znuB] + Ana3638_00360 [znuA] (relation type not given).
- D-Xylose is linked to Ana3638_14685 [xylF]/Ana3638_22010 [xylF] (relation type not given).
- AI-2/D-Ribose/D-Xylose is linked to the complex of Ana3638_04415 [rbsA] group (Ana3638_04415 [rbsA], Ana3638_08830 [rbsA], Ana3638_20350 [rbsA], Ana3638_23195 [rbsA]) + rbsC/Ana3638_08835 [rbsC]/Ana3638_08845 [rbsC] + Ana3638_11415 [rbsB] group (Ana3638_11415 [rbsB], Ana3638_19020 [rbsB], Ana3638_20355 [rbsB], Ana3638_22025 [rbsB], Ana3638_23200 [rbsB]) (relation type not given).
- D-Galactofuranose is linked to the complex of Ana3638_22380 [ytfR] + Ana3638_22370 [ytfT]/Ana3638_22375 [ytfT] (relation type not given).
- Cobalt ion is linked to the complex of cbiQ + Ana3638_02165 [cbiM]/Ana3638_11050 [cbiM] + Ana3638_02155 [cbiO]/Ana3638_11065 [cbiO] + Ana3638_11055 [cbiN] (relation type not given).
- Nickel is linked to the complex of cbiQ + Ana3638_02165 [cbiM]/Ana3638_11050 [cbiM] + Ana3638_02155 [cbiO]/Ana3638_11065 [cbiO] (relation type not given).
- Biotin is linked to Ana3638_07070 [bioY] (relation type not given).
- D-Rhamnose is linked to the complex of Ana3638_14535 [rhaT] + Ana3638_14545 [rhaQ] + Ana3638_14540 [rhaP] + rhaS (relation type not given).
- Biotin is linked to the complex of Ana3638_01330 [ecfT]/Ana3638_07370 [ecfT]/Ana3638_13140 [ecfT] + Ana3638_07360 [ecfA1]/Ana3638_13145 [ecfA1] + Ana3638_07070 [bioY] + Ana3638_07365 [ecfA2]/Ana3638_13150 [ecfA2] (relation type not given).
- sn-Glycerol 3-phosphate is linked to the complex of Ana3638_21750 [ugpC] + Ana3638_21740 [ugpE] + Ana3638_21745 [ugpA] + Ana3638_21735 [ugpB] (relation type not given).
- myo-Inositol is linked to the complex of Ana3638_13295 [inositol transport system ATP-binding protein] + rbsC + Ana3638_13305 [inositol transport system substrate-binding protein] (relation type not given).

## Genes
- Ana3638_18070: sulfate ABC transporter substrate-binding protein [K23163]
- cysT (Ana3638_18065): sulfate ABC transporter permease subunit CysT [K02046]
- cysW (Ana3638_18060): sulfate ABC transporter permease subunit CysW [K02047]
- Ana3638_03650: aliphatic sulfonate ABC transporter substrate-binding protein [K15553]
- Ana3638_03660: ABC transporter permease subunit [K15554]
- Ana3638_03655: ATP-binding cassette domain-containing protein [K15555; EC 7.6.2.14]
- modB (Ana3638_16275): molybdate ABC transporter permease subunit [K02018]
- Ana3638_09300: extracellular solute-binding protein [K11069]
- Ana3638_18985: extracellular solute-binding protein [K11069]
- Ana3638_09295: ABC transporter permease subunit [K11070]
- Ana3638_18980: ABC transporter permease subunit [K11070]
- Ana3638_09290: ABC transporter permease subunit [K11071]
- Ana3638_18975: ABC transporter permease subunit [K11071]
- potA (Ana3638_09285): polyamine ABC transporter ATP-binding protein [K11072; EC 7.6.2.11]
- potA (Ana3638_18970): polyamine ABC transporter ATP-binding protein [K11072; EC 7.6.2.11]
- Ana3638_15615: ABC transporter permease subunit [K05845]
- Ana3638_15620: betaine/proline/choline family ABC transporter ATP-binding protein [K05847; EC 7.6.2.9]
- ugpC (Ana3638_07485): sn-glycerol-3-phosphate ABC transporter ATP-binding protein UgpC [K10112; EC 7.5.2.-]
- Ana3638_00435: extracellular solute-binding protein [K10117]
- Ana3638_01365: extracellular solute-binding protein [K10117]
- Ana3638_05095: extracellular solute-binding protein [K10117]
- Ana3638_06825: extracellular solute-binding protein [K10117]
- Ana3638_08655: extracellular solute-binding protein [K10117]
- Ana3638_09180: extracellular solute-binding protein [K10117]
- Ana3638_09710: extracellular solute-binding protein [K10117]
- Ana3638_10250: extracellular solute-binding protein [K10117]
- Ana3638_10840: extracellular solute-binding protein [K10117]
- Ana3638_10990: extracellular solute-binding protein [K10117]
- Ana3638_11660: ABC transporter substrate-binding protein [K10117]
- Ana3638_12805: extracellular solute-binding protein [K10117]
- Ana3638_17500: extracellular solute-binding protein [K10117]
- Ana3638_21140: extracellular solute-binding protein [K10117]
- Ana3638_21600: extracellular solute-binding protein [K10117]
- Ana3638_00430: ABC transporter permease subunit [K10118]
- Ana3638_01360: ABC transporter permease subunit [K10118]
- Ana3638_05100: ABC transporter permease subunit [K10118]
- Ana3638_06830: ABC transporter permease subunit [K10118]
- Ana3638_08660: ABC transporter permease subunit [K10118]
- Ana3638_09185: ABC transporter permease subunit [K10118]
- Ana3638_09715: ABC transporter permease subunit [K10118]
- Ana3638_10255: ABC transporter permease subunit [K10118]
- Ana3638_10845: ABC transporter permease subunit [K10118]
- Ana3638_10995: ABC transporter permease subunit [K10118]
- Ana3638_11665: ABC transporter permease subunit [K10118]
- Ana3638_17495: ABC transporter permease subunit [K10118]
- Ana3638_00425: ABC transporter permease subunit [K10119]
- Ana3638_01355: ABC transporter permease subunit [K10119]
- Ana3638_05105: ABC transporter permease subunit [K10119]
- Ana3638_06835: ABC transporter permease subunit [K10119]
- Ana3638_08665: ABC transporter permease subunit [K10119]
- Ana3638_09190: ABC transporter permease subunit [K10119]
- Ana3638_09720: ABC transporter permease subunit [K10119]
- Ana3638_10260: ABC transporter permease subunit [K10119]
- Ana3638_10850: ABC transporter permease subunit [K10119]
- Ana3638_11000: ABC transporter permease subunit [K10119]
- Ana3638_11670: ABC transporter permease subunit [K10119]
- Ana3638_17490: ABC transporter permease subunit [K10119]
- Ana3638_21590: ABC transporter permease subunit [K10119]
- Ana3638_11475: extracellular solute-binding protein [K10188]
- Ana3638_11480: ABC transporter permease subunit [K10189]
- Ana3638_11485: ABC transporter permease subunit [K10190]
- Ana3638_16470: extracellular solute-binding protein [K10192]
- Ana3638_21850: extracellular solute-binding protein [K10192]
- Ana3638_16480: ABC transporter permease subunit [K10193]
- Ana3638_21845: ABC transporter permease subunit [K10193]
- Ana3638_16485: ABC transporter permease subunit [K10194]
- Ana3638_21840: ABC transporter permease subunit [K10194]
- Ana3638_00020: hypothetical protein [K17318]
- Ana3638_00075: sugar ABC transporter substrate-binding protein [K17318]
- Ana3638_00235: ABC transporter substrate-binding protein [K17318]
- Ana3638_01995: extracellular solute-binding protein [K17318]
- Ana3638_02315: ABC transporter substrate-binding protein [K17318]
- Ana3638_02610: extracellular solute-binding protein [K17318]
- Ana3638_03375: extracellular solute-binding protein [K17318]
- Ana3638_04660: extracellular solute-binding protein [K17318]
- Ana3638_05750: extracellular solute-binding protein [K17318]
- Ana3638_07455: extracellular solute-binding protein [K17318]
- Ana3638_07930: extracellular solute-binding protein [K17318]
- Ana3638_08635: extracellular solute-binding protein [K17318]
- Ana3638_08975: extracellular solute-binding protein [K17318]
- Ana3638_09015: extracellular solute-binding protein [K17318]
- Ana3638_09080: extracellular solute-binding protein [K17318]
- Ana3638_09230: hypothetical protein [K17318]
- Ana3638_17630: extracellular solute-binding protein [K17318]
- Ana3638_22780: extracellular solute-binding protein [K17318]
- Ana3638_22910: extracellular solute-binding protein [K17318]
- Ana3638_22980: hypothetical protein [K17318]
- Ana3638_24250: extracellular solute-binding protein [K17318]
- Ana3638_00030: ABC transporter permease subunit [K17319]
- Ana3638_00085: ABC transporter permease subunit [K17319]
- Ana3638_00245: ABC transporter permease subunit [K17319]
- Ana3638_02005: ABC transporter permease subunit [K17319]
- Ana3638_02310: ABC transporter permease subunit [K17319]
- Ana3638_02620: ABC transporter permease subunit [K17319]
- Ana3638_03360: ABC transporter permease subunit [K17319]
- Ana3638_04670: ABC transporter permease subunit [K17319]
- Ana3638_05755: ABC transporter permease subunit [K17319]
- Ana3638_07460: ABC transporter permease subunit [K17319]
- Ana3638_07920: ABC transporter permease subunit [K17319]
- Ana3638_08640: ABC transporter permease subunit [K17319]
- Ana3638_08965: ABC transporter permease subunit [K17319]
- Ana3638_09020: ABC transporter permease subunit [K17319]
- Ana3638_09220: ABC transporter permease subunit [K17319]
- Ana3638_17640: ABC transporter permease subunit [K17319]
- Ana3638_21435: ABC transporter permease subunit [K17319]
- Ana3638_22790: ABC transporter permease subunit [K17319]
- Ana3638_22905: ABC transporter permease subunit [K17319]
- Ana3638_22990: ABC transporter permease subunit [K17319]
- Ana3638_24255: ABC transporter permease subunit [K17319]
- Ana3638_00025: ABC transporter permease subunit [K17320]
- Ana3638_00080: ABC transporter permease subunit [K17320]
- Ana3638_00240: ABC transporter permease subunit [K17320]
- Ana3638_02000: ABC transporter permease subunit [K17320]
- Ana3638_02305: ABC transporter permease subunit [K17320]
- Ana3638_02615: ABC transporter permease subunit [K17320]
- Ana3638_03365: ABC transporter permease subunit [K17320]
- Ana3638_04665: ABC transporter permease subunit [K17320]
- Ana3638_07465: ABC transporter permease subunit [K17320]
- Ana3638_07925: carbohydrate ABC transporter permease [K17320]
- Ana3638_08970: ABC transporter permease subunit [K17320]
- Ana3638_09025: ABC transporter permease subunit [K17320]
- Ana3638_09075: ABC transporter permease subunit [K17320]
- Ana3638_09225: ABC transporter permease subunit [K17320]
- Ana3638_17635: ABC transporter permease subunit [K17320]
- Ana3638_21430: ABC transporter permease subunit [K17320]
- Ana3638_22785: ABC transporter permease subunit [K17320]
- Ana3638_22900: ABC transporter permease subunit [K17320]
- Ana3638_22985: ABC transporter permease subunit [K17320]
- Ana3638_24245: ABC transporter permease subunit [K17320]
- Ana3638_01440: extracellular solute-binding protein [K10240]
- Ana3638_01435: ABC transporter permease subunit [K10241]
- Ana3638_22295: ABC transporter permease subunit [K10241]
- Ana3638_01430: ABC transporter permease subunit [K10242]
- Ana3638_22290: ABC transporter permease subunit [K10242]
- Ana3638_01035: extracellular solute-binding protein [K17234]
- Ana3638_08305: extracellular solute-binding protein [K17234]
- Ana3638_14890: extracellular solute-binding protein [K17234]
- Ana3638_01030: ABC transporter permease subunit [K17235]
- Ana3638_08310: ABC transporter permease subunit [K17235]
- Ana3638_14895: ABC transporter permease subunit [K17235]
- Ana3638_01025: ABC transporter permease subunit [K17236]
- Ana3638_08315: ABC transporter permease subunit [K17236]
- Ana3638_14900: ABC transporter permease subunit [K17236]
- Ana3638_22005: substrate-binding domain-containing protein [K10546]
- Ana3638_04395: sugar ABC transporter permease [K10547]
- Ana3638_21995: sugar ABC transporter permease [K10547]
- Ana3638_04400: ATP-binding cassette domain-containing protein [K10548; EC 7.5.2.-]
- Ana3638_22000: ATP-binding cassette domain-containing protein [K10548; EC 7.5.2.-]
- Ana3638_03075: BMP family ABC transporter substrate-binding protein [K07335]
- Ana3638_07640: BMP family ABC transporter substrate-binding protein [K07335]
- Ana3638_17805: BMP family ABC transporter substrate-binding protein [K07335]
- Ana3638_03065: ABC transporter permease [K23535]
- Ana3638_17795: ABC transporter permease [K23535]
- Ana3638_03060: ABC transporter permease [K23536]
- Ana3638_07655: ABC transporter permease [K23536]
- Ana3638_17790: ABC transporter permease [K23536]
- Ana3638_03070: ATP-binding cassette domain-containing protein [K23537]
- Ana3638_07645: ATP-binding cassette domain-containing protein [K23537]
- Ana3638_17800: ATP-binding cassette domain-containing protein [K23537]
- Ana3638_11415: substrate-binding domain-containing protein [K10439]
- Ana3638_19020: substrate-binding domain-containing protein [K10439]
- Ana3638_20355: substrate-binding domain-containing protein [K10439]
- Ana3638_22025: substrate-binding domain-containing protein [K10439]
- Ana3638_23200: substrate-binding domain-containing protein [K10439]
- Ana3638_08835: ABC transporter permease [K10440]
- Ana3638_08845: ABC transporter permease [K10440]
- rbsC (Ana3638_20345): ribose ABC transporter permease [K10440]
- rbsC (Ana3638_23190): ribose ABC transporter permease [K10440]
- Ana3638_04415: ATP-binding cassette domain-containing protein [K10441; EC 7.5.2.7]
- Ana3638_08830: ATP-binding cassette domain-containing protein [K10441; EC 7.5.2.7]
- Ana3638_20350: ATP-binding cassette domain-containing protein [K10441; EC 7.5.2.7]
- Ana3638_23195: ATP-binding cassette domain-containing protein [K10441; EC 7.5.2.7]
- Ana3638_22370: sugar ABC transporter permease YjfF [K23509]
- Ana3638_22375: ABC transporter permease [K23509]
- Ana3638_22380: ATP-binding cassette domain-containing protein [K10820; EC 7.5.2.9]
- Ana3638_14685: substrate-binding domain-containing protein [K10543]
- Ana3638_22010: substrate-binding domain-containing protein [K10543]
- rhaS (Ana3638_14550): rhamnose ABC transporter substrate-binding protein [K10559]
- Ana3638_14540: ABC transporter permease [K10560]
- Ana3638_14545: ABC transporter permease [K10561]
- Ana3638_14535: ATP-binding cassette domain-containing protein [K10562; EC 7.5.2.-]
- Ana3638_13305: substrate-binding domain-containing protein [K17213]
- rbsC (Ana3638_13300): ribose ABC transporter permease [K17214]
- Ana3638_13295: ATP-binding cassette domain-containing protein [K17215]
- Ana3638_21735: extracellular solute-binding protein [K05813]
- Ana3638_21745: ABC transporter permease subunit [K05814]
- Ana3638_21740: ABC transporter permease subunit [K05815]
- Ana3638_21750: ATP-binding cassette domain-containing protein [K05816; EC 7.6.2.10]
- pstS (Ana3638_01800): phosphate ABC transporter substrate-binding protein PstS family protein [K02040]
- pstC (Ana3638_01795): phosphate ABC transporter permease subunit PstC [K02037]
- pstA (Ana3638_01790): phosphate ABC transporter permease PstA [K02038]
- pstB (Ana3638_01785): phosphate ABC transporter ATP-binding protein [K02036; EC 7.3.2.1]
- Ana3638_18790: ABC transporter permease subunit [K17077]
- Ana3638_19585: transporter substrate-binding domain-containing protein [K23059]
- Ana3638_19580: ABC transporter permease subunit [K17077]
- Ana3638_02660: transporter substrate-binding domain-containing protein [K17073]
- Ana3638_13790: transporter substrate-binding domain-containing protein [K17073]
- Ana3638_02655: ABC transporter permease subunit [K17074]
- Ana3638_13795: ABC transporter permease subunit [K17074]
- Ana3638_02650: ATP-binding cassette domain-containing protein [K17076]
- Ana3638_13800: ATP-binding cassette domain-containing protein [K17076]
- Ana3638_01895: ABC transporter substrate-binding protein [K01999]
- Ana3638_01890: branched-chain amino acid ABC transporter permease [K01997]
- Ana3638_01885: branched-chain amino acid ABC transporter permease [K01998]
- Ana3638_01880: ATP-binding cassette domain-containing protein [K01995]
- Ana3638_01875: ATP-binding cassette domain-containing protein [K01996]
- Ana3638_18630: metal ABC transporter substrate-binding protein [K02073]
- metI (Ana3638_18635): methionine ABC transporter permease MetI [K02072]
- Ana3638_18640: ATP-binding cassette domain-containing protein [K02071]
- Ana3638_11605: peptide ABC transporter substrate-binding protein [K15580]
- Ana3638_19065: peptide ABC transporter substrate-binding protein [K15580]
- Ana3638_11610: ABC transporter permease subunit [K15581]
- Ana3638_19085: ABC transporter permease subunit [K15581]
- Ana3638_11615: ABC transporter permease subunit [K15582]
- Ana3638_19080: ABC transporter permease subunit [K15582]
- Ana3638_11620: ATP-binding cassette domain-containing protein [K15583]
- Ana3638_19075: ATP-binding cassette domain-containing protein [K15583]
- Ana3638_11625: ATP-binding cassette domain-containing protein [K10823]
- Ana3638_11420: glutathione ABC transporter substrate-binding protein [K13889]
- Ana3638_11425: ABC transporter permease subunit [K13890]
- Ana3638_11430: ABC transporter permease subunit [K13891]
- Ana3638_00360: zinc ABC transporter solute-binding protein [K09815]
- Ana3638_00350: iron chelate uptake ABC transporter family permease subunit [K09816]
- Ana3638_00355: ATP-binding cassette domain-containing protein [K09817; EC 7.2.2.20]
- Ana3638_11055: energy-coupling factor ABC transporter substrate-binding protein [K02009]
- Ana3638_02165: cobalamin biosynthesis protein CbiM [K02007]
- Ana3638_11050: energy-coupling factor ABC transporter permease [K02007]
- cbiQ (Ana3638_02160): cobalt ECF transporter T component CbiQ [K02008]
- cbiQ (Ana3638_11060): cobalt ECF transporter T component CbiQ [K02008]
- Ana3638_02155: ATP-binding cassette domain-containing protein [K02006]
- Ana3638_11065: ATP-binding cassette domain-containing protein [K02006]
- Ana3638_07070: biotin transporter BioY [K03523]
- Ana3638_01330: energy-coupling factor transporter transmembrane protein EcfT [K16785]
- Ana3638_07370: energy-coupling factor transporter transmembrane protein EcfT [K16785]
- Ana3638_13140: energy-coupling factor transporter transmembrane protein EcfT [K16785]
- Ana3638_07360: energy-coupling factor transporter ATPase [K16786; EC 7.-.-.-]
- Ana3638_13145: ATP-binding cassette domain-containing protein [K16786; EC 7.-.-.-]
- Ana3638_07365: energy-coupling factor transporter ATPase [K16787; EC 7.-.-.-]
- Ana3638_13150: ATP-binding cassette domain-containing protein [K16787; EC 7.-.-.-]
- Ana3638_04810: ABC transporter permease [K11051]
- Ana3638_04815: ATP-binding cassette domain-containing protein [K11050]
- Ana3638_09935: ABC transporter permease [K09690]
- Ana3638_09980: ABC transporter permease [K09690]
- Ana3638_09940: ATP-binding cassette domain-containing protein [K09691; EC 7.5.2.14]
- Ana3638_06615: ABC transporter permease [K09696]
- Ana3638_06610: ATP-binding cassette domain-containing protein [K09697; EC 7.2.2.4]
- Ana3638_13620: ABC transporter permease [K16905]
- Ana3638_13615: ABC transporter permease [K16906]
- Ana3638_13610: ATP-binding cassette domain-containing protein [K16907; EC 7.6.2.-]
- Ana3638_17830: FtsX-like permease family protein [K19084]
- Ana3638_17835: ATP-binding cassette domain-containing protein [K19083]
- Ana3638_07500: ABC transporter permease [K09811]
- ftsE (Ana3638_07495): cell division ATP-binding protein FtsE [K09812]
- Ana3638_16960: hypothetical protein [K16919]
- Ana3638_02810: ATP-binding cassette domain-containing protein [K18889]
- Ana3638_05285: ATP-binding cassette domain-containing protein [K18889]
- Ana3638_13320: ATP-binding cassette domain-containing protein [K18889]
- Ana3638_02805: ATP-binding cassette domain-containing protein [K18890]
- Ana3638_05290: ATP-binding cassette domain-containing protein [K18890]
- Ana3638_13325: ATP-binding cassette domain-containing protein [K18890]
- Ana3638_21235: ATP-binding cassette domain-containing protein [K18890]
- Ana3638_01170: ATP-binding cassette domain-containing protein [K18887]
- Ana3638_11515: ATP-binding cassette domain-containing protein [K18887]
- Ana3638_13330: ATP-binding cassette domain-containing protein [K18887]
- Ana3638_13680: ATP-binding cassette domain-containing protein [K18887]
- Ana3638_17200: ATP-binding cassette domain-containing protein [K18887]
- Ana3638_19045: ATP-binding cassette domain-containing protein [K18887]
- Ana3638_01165: ATP-binding cassette domain-containing protein [K18888]
- Ana3638_11520: ATP-binding cassette domain-containing protein [K18888]
- Ana3638_13335: ATP-binding cassette domain-containing protein [K18888]
- Ana3638_13685: ATP-binding cassette domain-containing protein [K18888]
- Ana3638_17195: ATP-binding cassette domain-containing protein [K18888]
- Ana3638_19040: ATP-binding cassette domain-containing protein [K18888]
- msr (Ana3638_23795): Msr family ABC-F type ribosomal protection protein [K18231]

This pathway is ABC transporters - Anaerocolumna sedimenticola.
KEGG pathway anr02010
Class: Environmental Information Processing > Membrane transport
